Pentose and glucuronate interconversions in Bosea vaviloviae Vaf18
Subsystem of EMBL GEMs Bosea vaviloviae Vaf18, a genome-scale metabolic model of Bosea vaviloviae Vaf18. It holds 3 reactions and 2 genes.
The model file names no subsystems; reactions are grouped by the subsystem or pathway that their identifiers have in BiGG, VMH, KEGG or MetaCyc, so a group may be only a fragment of its pathway.

- H+ [extracellular space] + Ribitol [extracellular space] → H+ [cytosol] + Ribitol [cytosol]. Ribitol transport in via proton symporter, no gene assigned.
- NAD+ + Ribitol ⇌ H+ + NADH + D-Ribulose in the cytosol. Ribitol dehydrogenase (EC 1.1.1.56), encoded by WP_069688854.1.
- ATP + D-Ribulose → ADP + H+ + D-Ribulose 5-phosphate in the cytosol. RBK Dr (EC 2.7.1.16, 2.7.1.47), encoded by WP_069688855.1.

Genes: WP_069688855.1, WP_069688854.1